Peptidoglycan biosynthesis in Piscibacillus halophilus

Class: Cell wall biogenesis. Proteins placed by automatic annotation (unreviewed entries).

Member: D-alanine--D-alanine ligase (EC 6.3.2.4). Genes: ddl (SAMN05216362_10297, A0A1H8ZWY2)
  2 D-alanine + ATP = D-alanyl-D-alanine + ADP + phosphate + H(+) [RHEA:11224]
Member: UDP-N-acetylmuramate dehydrogenase (EC 1.3.1.98). Genes: murB (SAMN05216362_10134, A0A1H8YT94)
  UDP-N-acetyl-alpha-D-muramate + NADP(+) = UDP-N-acetyl-3-O-(1-carboxyvinyl)-alpha-D-glucosamine + NADPH + H(+) [RHEA:12248]
Member: glutamate racemase (EC 5.1.1.3). Genes: murI (SAMN05216362_1295, A0A1H9J7G7)
  L-glutamate = D-glutamate [RHEA:12813]
Member: UDP-N-acetylmuramoyl-L-alanine--D-glutamate ligase (EC 6.3.2.9). Genes: murD (SAMN05216362_10132, A0A1H8YSR4)
  UDP-N-acetyl-alpha-D-muramoyl-L-alanine + D-glutamate + ATP = UDP-N-acetyl-alpha-D-muramoyl-L-alanyl-D-glutamate + ADP + phosphate + H(+) [RHEA:16429]
Member: UDP-N-acetylglucosamine 1-carboxyvinyltransferase (EC 2.5.1.7). Genes: murA (SAMN05216362_13412, A0A1H9JY36), murA (SAMN05216362_13814, A0A1H9KHY6)
  phosphoenolpyruvate + UDP-N-acetyl-alpha-D-glucosamine = UDP-N-acetyl-3-O-(1-carboxyvinyl)-alpha-D-glucosamine + phosphate [RHEA:18681]
Member: UDP-N-acetylmuramate--L-alanine ligase (EC 6.3.2.8). Genes: murC (SAMN05216362_11228, A0A1H9FHD6)
  UDP-N-acetyl-alpha-D-muramate + L-alanine + ATP = UDP-N-acetyl-alpha-D-muramoyl-L-alanine + ADP + phosphate + H(+) [RHEA:23372]
Member: UDP-N-acetylmuramoyl-L-alanyl-D-glutamate--2,6-diaminopimelate ligase (EC 6.3.2.13). Genes: murE (SAMN05216362_10129, A0A1H8YSN8)
  UDP-N-acetyl-alpha-D-muramoyl-L-alanyl-D-glutamate + meso-2,6-diaminopimelate + ATP = UDP-N-acetyl-alpha-D-muramoyl-L-alanyl-gamma-D-glutamyl-meso-2,6-diaminopimelate + ADP + phosphate + H(+) [RHEA:23676]
Member: UDP-N-acetylmuramoyl-tripeptide--D-alanyl-D-alanine ligase (EC 6.3.2.10). Genes: murF (SAMN05216362_10130, A0A1H8YSP7)
  D-alanyl-D-alanine + UDP-N-acetyl-alpha-D-muramoyl-L-alanyl-gamma-D-glutamyl-meso-2,6-diaminopimelate + ATP = UDP-N-acetyl-alpha-D-muramoyl-L-alanyl-gamma-D-glutamyl-meso-2,6-diaminopimeloyl-D-alanyl-D-alanine + ADP + phosphate + H(+) [RHEA:28374]
Member: phospho-N-acetylmuramoyl-pentapeptide-transferase (EC 2.7.8.13). Genes: mraY (SAMN05216362_10131, A0A1H8YT62)
  UDP-N-acetyl-alpha-D-muramoyl-L-alanyl-gamma-D-glutamyl-meso-2,6-diaminopimeloyl-D-alanyl-D-alanine + di-trans,octa-cis-undecaprenyl phosphate = di-trans,octa-cis-undecaprenyl diphospho-N-acetyl-alpha-D-muramoyl-L-alanyl-D-glutamyl-meso-2,6-diaminopimeloyl-D-alanyl-D-alanine + UMP [RHEA:28386]
Member: undecaprenyldiphospho-muramoylpentapeptide beta-N-acetylglucosaminyltransferase (EC 2.4.1.227). Genes: murG (SAMN05216362_1032, A0A1H9AN11)
  di-trans,octa-cis-undecaprenyl diphospho-N-acetyl-alpha-D-muramoyl-L-alanyl-D-glutamyl-meso-2,6-diaminopimeloyl-D-alanyl-D-alanine + UDP-N-acetyl-alpha-D-glucosamine = di-trans,octa-cis-undecaprenyl diphospho-[N-acetyl-alpha-D-glucosaminyl-(1->4)]-N-acetyl-alpha-D-muramoyl-L-alanyl-D-glutamyl-meso-2,6-diaminopimeloyl-D-alanyl-D-alanine + UDP + H(+) [RHEA:31227]
Other members. Genes: SAMN05216362_10127 (A0A1H8YSU8), SAMN05216362_10128 (A0A1H8YSV7), SAMN05216362_1027 (A0A1H8ZJV2), SAMN05216362_102133 (A0A1H9A1Y8), SAMN05216362_10664 (A0A1H9D370), SAMN05216362_11320 (A0A1H9FTU0), SAMN05216362_14011 (A0A1H9KR65), SAMN05216362_16013 (A0A1H9MC41)
